AMP biosynthesis via de novo pathway in Cohnella xylanilytica

Class: Purine metabolism. Proteins placed by automatic annotation (unreviewed entries).

Sub-pathway: AMP from IMP
Step 1 of 2: adenylosuccinate synthase (EC 6.3.4.4). Genes: purA (H7B90_06755, A0A841TZ10), purA (H7B90_27290, A0A841U3G7)
  IMP + L-aspartate + GTP = N(6)-(1,2-dicarboxyethyl)-AMP + GDP + phosphate + 2 H(+) [RHEA:15753]
Step 2 of 2: adenylosuccinate lyase (EC 4.3.2.2). Genes: purB (H7B90_22080, A0A841U0Q5)
  (2S)-2-[5-amino-1-(5-phospho-beta-D-ribosyl)imidazole-4-carboxamido]succinate = 5-amino-1-(5-phospho-beta-D-ribosyl)imidazole-4-carboxamide + fumarate [RHEA:23920]
  N(6)-(1,2-dicarboxyethyl)-AMP = fumarate + AMP [RHEA:16853]
